Biosynthesis of various plant secondary metabolites - Caenibius tardaugens
KEGG pathway ntd00999
Organism: Caenibius tardaugens (Prokaryotes > Bacteria > Alphaproteobacteria > Caenibius)
Genes are placed on KEGG's reference pathway by orthology. The organism may not use every step.
Class: Metabolism > Biosynthesis of other secondary metabolites

[Reactions]
* L-Methionine => S-Adenosyl-L-methionine. Orthophosphate + Diphosphate + S-Adenosyl-L-methionine <=> ATP + L-Methionine + H2O (R00177, EC 2.5.1.6). Catalysed by S-adenosylmethionine synthetase: EGO55_02150.
* 3-Dehydroshikimate => 3,5-Dehydroshikimate. 3-Dehydroshikimate + NADP+ <=> 3,5-Dehydroshikimate + NADPH + H+ (R12885, EC 1.1.1.25). Catalysed by shikimate dehydrogenase: aroE (EGO55_08580).
